Biosynthesis of maresin conjugates in tissue regeneration (MCTR)

Organism: Canis familiaris
Source: Reactome R-CFA-9026762; GO: long-chain fatty acid biosynthetic process (GO:0042759)

Inferred computationally, by protein orthology, from the curated human pathway; names of forms and residue numbers follow that pathway's proteins.

Evidence (PubMed): 28802833, 27791009

Parent pathway: Biosynthesis of DHA-derived sulfido conjugates

Steps (the source gives no order):

Step 1: LTC4S trimer transfers GSH to 13(S),14(S)-epoxy-DHA to form MCTR1
Reaction: GSH + 13(S),14(S)-epoxy-DHA → MCTR1
Takes place in: cytosol
Enzyme or catalyst: LTC4S trimer [endoplasmic reticulum membrane], glutathione transferase activity (EC 2.5.1.18)
Where:
  GSH = glutathionate(1-)
  13(S),14(S)-epoxy-DHA = (13S,14S)-epoxy-(4Z,7Z,9E,11E,16Z,19Z)-docosahexaenoate
  MCTR1 = (13R)-S-glutathionyl-(14S)-hydroxy-(4Z,7Z,9E,11E,16Z,19Z)-docosahexaenoate(2-)
  LTC4S trimer = complex of 3 LTC4S
Evidence (PubMed): 26881986, 27791009, 25324525

Step 2: GSTM4 dimer transfers GSH to 13(S),14(S)-epoxy-DHA to form MCTR1
Reaction: GSH + 13(S),14(S)-epoxy-DHA → MCTR1
Takes place in: cytosol
Enzyme or catalyst: GSTM4 dimer, glutathione transferase activity (EC 2.5.1.18)
Where:
  GSTM4 dimer = complex of 2 LOC479912(1-218)
Evidence (PubMed): 26881986, 27791009, 25324525
Follows, from another pathway: ALOX12:Fe2+ dehydrogenates 14(S)-Hp-DHA to 13(S),14(S)-epoxy-DHA (in Biosynthesis of DHA-derived SPMs)

Participating genes (2): LOC479912, LTC4S